CDP-diacylglycerol biosynthesis in Paracoccus sphaerophysae

Class: Phospholipid metabolism. Proteins placed by automatic annotation (unreviewed entries).

Sub-pathway: CDP-diacylglycerol from sn-glycerol 3-phosphate
Step 3 of 3: phosphatidate cytidylyltransferase (EC 2.7.7.41). Genes: IC63_05725 (A0A099FD61)
  a 1,2-diacyl-sn-glycero-3-phosphate + CTP + H(+) = a CDP-1,2-diacyl-sn-glycerol + diphosphate [RHEA:16229]
